One subsystem of Roseitalea-porphyridii (paromita98/RECONSTRUCTION-OF-GENOME-SCALE-METABOLIC-MODEL), a genome-scale metabolic model of Roseitalea porphyridii: 9 reactions and 3 genes.

reaction | equation | compartment | EC | gene rule | PMID
L-proline:NAD+ 2-oxidoreductase | 2 H+ + NADH + 1-Pyrroline-2-carboxylate → NAD + L-Proline | cytosol | 1.5.1.1 | NZ_CP036532_1_3138296_3139195 | -
L-proline:NADP+ 2-oxidoreductase | 2 H+ + NADPH + 1-Pyrroline-2-carboxylate → NADP + L-Proline | cytosol | 1.5.1.1 | NZ_CP036532_1_3138296_3139195 | -
L-Pipecolate:NAD+ 2-oxidoreductase | NAD + L-Pipecolate → 2 H+ + NADH + delta1-Piperideine-2-carboxylate | cytosol | 1.5.1.1 | NZ_CP036532_1_3138296_3139195 | -
L-Pipecolate:NADP+ 2-oxidoreductase | NADP + L-Pipecolate → 2 H+ + NADPH + delta1-Piperideine-2-carboxylate | cytosol | 1.5.1.1 | NZ_CP036532_1_3138296_3139195 | -
L-Pipecolate:oxygen 1,6-oxidoreductase | O2 + L-Pipecolate → H+ + H2O2 + delta1-Piperideine-6-L-carboxylate | cytosol | 1.5.3.7 | - | -
L-2-Aminoadipate-6-semialdehyde:NAD(P)+ 6-oxidoreductase | PPi + alpha-Aminoadipoyl-C6-AMP → ATP + L-2-Aminoadipate | cytosol | 1.2.1.31 | - | -
L-2-Aminoadipate:2-oxoglutarate aminotransferase | 2-Oxoglutarate + L-2-Aminoadipate ⇌ L-Glutamate + 2-Oxoadipate | cytosol | 2.6.1.39 | NZ_CP036532_1_2778040_2776874 or NZ_CP036532_1_3059299_3058163 | -
L-2-Aminoadipate-6-semialdehyde:NAD+ 6-oxidoreductase | H2O + NAD + 2-Aminoadipate 6-semialdehyde ⇌ 2 H+ + NADH + L-2-Aminoadipate | cytosol | 1.2.1.31 | - | -
L-2-Aminoadipate-6-semialdehyde:NADP+ 6-oxidoreductase | H2O + NADP + 2-Aminoadipate 6-semialdehyde ⇌ 2 H+ + NADPH + L-2-Aminoadipate | cytosol | 1.2.1.31 | - | -

Genes: NZ_CP036532_1_3138296_3139195, NZ_CP036532_1_2778040_2776874, NZ_CP036532_1_3059299_3058163

Subsystem: L-lysine degradation II (L-pipecolate pathway)